Folate Metabolism in Thermithiobacillus tepidarius DSM 3134
Subsystem of EMBL GEMs Thermithiobacillus tepidarius DSM 3134, a genome-scale metabolic model of Thermithiobacillus tepidarius DSM 3134. It holds 9 reactions and 7 genes.
The model file names no subsystems; reactions are grouped by the subsystem or pathway that their identifiers have in BiGG, VMH, KEGG or MetaCyc, so a group may be only a fragment of its pathway.

1. Glycolaldehyde dehydrogenase (GCALDD), EC 1.2.1.21
   Glycolaldehyde + H2O + NAD+ → Glycolate + 2 H+ + NADH  (cytosol)

2. Glycine Cleavage System (GLYCL), EC 2.1.2.10
   Glycine + NAD+ + 5,6,7,8-Tetrahydrofolate → CO2 + 5,10-Methylenetetrahydrofolate + NADH + Ammonium  (cytosol)
   Genes: WP_038018313.1

3. Methylenetetrahydrofolate dehydrogenase (NADP) (MTHFD), EC 1.5.1.5
   5,10-Methylenetetrahydrofolate + NADP+ ⇌ 5,10-Methenyltetrahydrofolate + NADPH  (cytosol)
   Genes: WP_028990393.1

4. Methenyltetrahydrofolate cyclohydrolase (MTHFC), EC 3.5.4.9
   H2O + 5,10-Methenyltetrahydrofolate ⇌ 10-Formyltetrahydrofolate + H+  (cytosol)
   Genes: WP_028990393.1

5. Tetrahydrofolate aminomethyltransferase (THFAT), EC 2.1.2.10
   H2O + 5,10-Methenyltetrahydrofolate → 5-Formyltetrahydrofolate + H+  (cytosol)
   Genes: WP_028990275.1

6. Aminomethyltransferase (FOMETRi), EC 2.1.2.10
   5-Formyltetrahydrofolate + H+ → H2O + 5,10-Methenyltetrahydrofolate  (cytosol)
   Genes: WP_038019455.1

7. 5 10 methylenetetrahydrofolatereductase  NADPH (MTHFR3), EC 1.5.1.20
   2 H+ + 5,10-Methylenetetrahydrofolate + NADPH → 5-Methyltetrahydrofolate + NADP+  (cytosol)
   Genes: WP_028990015.1

8. 2-amino-4-hydroxy-6-hydroxymethyldihydropteridine diphosphokinase (HPPK)
   ATP + 2 Amino 4 hydroxy 6 hydroxymethyl 7 8 dihydropteridine → AMP + H+ + 2 Amino 4 hydroxy 6 hydroxymethyl 7 8 dihydropteridine diphosphate  (cytosol)
   Genes: WP_051181334.1

9. Dihydropteroate synthase (FOLD3), EC 2.5.1.15
   4-Aminobenzoate + 2 Amino 4 hydroxy 6 hydroxymethyl 7 8 dihydropteridine diphosphate → Dihydropteroate + Diphosphate  (cytosol)
   Genes: WP_081662670.1

Genes: WP_081662670.1, WP_038019455.1, WP_038018313.1, WP_051181334.1, WP_028990393.1, WP_028990015.1, WP_028990275.1